Organism: Mohoua ochrocephala. Proteins placed by automatic annotation (unreviewed entries).

Sub-pathway: acetoacetate and fumarate from L-phenylalanine
Step 2 of 6: tyrosine transaminase (EC 2.6.1.5); aromatic-amino-acid transaminase (EC 2.6.1.57). Genes: Tat (MOHOCH_R07588, A0A7K7X6Q1)
  L-tyrosine + 2-oxoglutarate = 3-(4-hydroxyphenyl)pyruvate + L-glutamate [RHEA:15093]
Step 4 of 6: homogentisate 1,2-dioxygenase (EC 1.13.11.5). Genes: Hgd (MOHOCH_R02595, A0A7K7X2D3)
  homogentisate + O2 = 4-maleylacetoacetate + H(+) [RHEA:15449]
Step 5 of 6: maleylacetoacetate isomerase (EC 5.2.1.2); glutathione transferase (EC 2.5.1.18). Genes: Gstz1 (MOHOCH_R09189, A0A7K7XH64)
  4-maleylacetoacetate = 4-fumarylacetoacetate [RHEA:14817]
  RX + glutathione = an S-substituted glutathione + a halide anion + H(+) [RHEA:16437]
Step 6 of 6: fumarylacetoacetase (EC 3.7.1.2). Genes: Fah (MOHOCH_R10515, A0A7K7XIC7)
  4-fumarylacetoacetate + H2O = acetoacetate + fumarate + H(+) [RHEA:10244]

Pathway: L-phenylalanine degradation (amino-acid degradation) in Mohoua ochrocephala.
